Organism: Thermococcus eurythermalis. Proteins placed by automatic annotation (unreviewed entries).

Other members. Genes: TEU_01550 (A0A097QRM0), TEU_07955 (A0A097QUW4)

Pathway: Fe-Mo cofactor biosynthesis (cofactor biosynthesis) in Thermococcus eurythermalis.
